Guanine degradation in Pontivivens insulae

Class: Purine metabolism. Proteins placed by automatic annotation (unreviewed entries).

Sub-pathway: xanthine from guanine
Step 1 of 1: guanine deaminase (EC 3.5.4.3). Genes: guaD_2 (POI8812_02947, A0A2R8AEF1)
  guanine + H2O + H(+) = xanthine + NH4(+) [RHEA:14665]
